A KEGG organism pathway
Organism: Spiroplasma diminutum (Prokaryotes > Bacteria > Mycoplasmatota > Spiroplasma)
Projected from a reference pathway through KEGG orthologs, so not all of it need apply to this organism.

[Reaction sequence 1 (genes listed for only part of it)]
1) L-Methionine => S-Adenosyl-L-methionine. Orthophosphate + Diphosphate + S-Adenosyl-L-methionine <=> ATP + L-Methionine + H2O (R00177, EC 2.5.1.6). Catalysed by S-adenosylmethionine synthetase: metK (SDIMI_v3c06650).
2) S-Adenosyl-L-methionine => S-Adenosyl-L-homocysteine. S-Adenosyl-L-methionine + DNA cytosine <=> S-Adenosyl-L-homocysteine + 5-Methylcytosine in DNA (R04858, EC 2.1.1.37). Catalysed by DNA (cytosine-5)-methyltransferase 1: ydiP (SDIMI_v3c05580).
3) S-Adenosyl-L-homocysteine => L-Homocysteine. Reaction R00192. No gene is listed for this step.
4) L-Serine + L-Homocysteine => L-Cystathionine. Reaction R01290. No gene is listed for this step.

[Further reactions]
* 5'-Methylthioadenosine => 5-Methylthio-D-ribose. 5'-Methylthioadenosine + H2O <=> Adenine + 5-Methylthio-D-ribose (R01401, EC 3.2.2.9). Catalysed by adenosylhomocysteine nucleosidase: mtn (SDIMI_v3c05650).
* S-Adenosyl-L-homocysteine => S-Ribosyl-L-homocysteine. S-Adenosyl-L-homocysteine + H2O <=> S-Ribosyl-L-homocysteine + Adenine (R00194, EC 3.2.2.9). Catalysed by adenosylhomocysteine nucleosidase: mtn.
* Mercaptopyruvate => 3-Mercaptolactate. 3-Mercaptolactate + NAD+ <=> Mercaptopyruvate + NADH + H+ (R03104, EC 1.1.1.27). Catalysed by L-lactate dehydrogenase: ldh (SDIMI_v3c07410).

This pathway is Cysteine and methionine metabolism - Spiroplasma diminutum.
KEGG pathway sdi00270
Class: Metabolism > Amino acid metabolism
